Organism: Fragaria vesca
Source: MapMan bin assignment (PLAZA 5.0)

Genes assigned to this bin (1):
- FvH4_1g11070

MapMan bin: RNA biosynthesis > DNA-dependent RNA polymerase (Pol) complexes > Pol II catalytic components > subunit 1
Identifier: 15.1.2.1
Parent bin: RNA biosynthesis > DNA-dependent RNA polymerase (Pol) complexes > Pol II catalytic components
